Glycolysis in Fibrobacter succinogenes sub succinogenes S85

Genome GCF_000024665.1 (Other_Bacteria); 10 of 18 orthologous groups present.

- Glk, Glucokinase (COG0837; EC 2.7.1.2): FISUC_RS05525 (WP_015731915.1, 355 aa)
  D-glucose + ATP = D-glucose 6-phosphate + ADP + H(+)
- Pgi, Glucose-6-phosphate isomerase (COG0166; EC 5.3.1.9): FISUC_RS06000 (WP_014545926.1, 554 aa)
  alpha-D-glucose 6-phosphate = beta-D-fructose 6-phosphate
- PfkA, 6-phosphofructokinase, ATP- or PPi-dependent (COG0205; EC 2.7.1.11;EC 2.7.1.90): FISUC_RS06595 (WP_014546029.1, 445 aa), FISUC_RS14935 (WP_014545075.1, 554 aa)
  beta-D-fructose 6-phosphate + ATP = beta-D-fructose 1,6-bisphosphate + ADP + H(+); beta-D-fructose 6-phosphate + diphosphate = beta-D-fructose 1,6-bisphosphate + phosphate + H(+)
- RbsK, 6-phosphofructokinase, ribokinase family (COG0524; EC 2.7.1.11): FISUC_RS12815 (WP_014547154.1, 319 aa)
  beta-D-fructose 6-phosphate + ATP = beta-D-fructose 1,6-bisphosphate + ADP + H(+)
- Fba, Fructose bisphosphate aldolase, class II (COG0191; EC 4.1.2.13): FISUC_RS14535 (WP_014544999.1, 332 aa)
  beta-D-fructose 1,6-bisphosphate = D-glyceraldehyde 3-phosphate + dihydroxyacetone phosphate
- TpiA, Triosephosphate isomerase (COG0149; EC 5.3.1.1): FISUC_RS11910 (WP_014546996.1, 253 aa)
  D-glyceraldehyde 3-phosphate = dihydroxyacetone phosphate
- GapA, Glyceraldehyde-3-phosphate dehydrogenase (COG0057; EC 1.2.1.12): FISUC_RS00525 (WP_012819946.1, 342 aa)
  D-glyceraldehyde 3-phosphate + phosphate + NAD(+) = (2R)-3-phospho-glyceroyl phosphate + NADH + H(+)
- Pgk, 3-phosphoglycerate kinase (COG0126; EC 2.7.2.3): FISUC_RS01900 (WP_012820223.1, 418 aa)
  (2R)-3-phosphoglycerate + ATP = (2R)-3-phospho-glyceroyl phosphate + ADP
- GpmI, Phosphoglycerate mutase, BPG-independent (COG0696; EC 5.4.2.12): FISUC_RS03850 (WP_014545530.1, 544 aa)
  (2R)-2-phosphoglycerate = (2R)-3-phosphoglycerate
- Eno, Enolase (COG0148; EC 4.2.1.11): FISUC_RS06275 (WP_014545978.1, 474 aa)
  (2R)-2-phosphoglycerate = phosphoenolpyruvate + H2O
Not found in this genome: Hxk (COG5026), OxdD (COG2140), Pfk2 (COG4809), Fba1 (COG3588), FbaB (COG1830), GpmA (COG0588), ApgM (COG3635), PykF (COG0469)
